Pathway: Fructose and mannose metabolism - Aegilops tauschii (wheat D)
KEGG pathway ats00051
Organism: Aegilops tauschii (wheat D) (Eukaryotes > Plants > Monocots > Grass family)
The steps and any description are KEGG's general ones. This genome's genes are matched to them by orthology.
Class: Metabolism > Carbohydrate metabolism

## GDP-Man biosynthesis, Man => GDP-Man (module M01015, complete in this genome)
(1) D-Mannose => D-Mannose 6-phosphate. ATP + D-Mannose <=> ADP + D-Mannose 6-phosphate (R01326, EC 2.7.1.1). Catalysed by hexokinase: 109737843, 109770855, 109742409, 109781800, 109783982, 109736761, 109733490, 109759197, 109775221.
(2) D-Mannose 6-phosphate <=> D-Mannose 1-phosphate (R01818, EC 5.4.2.8). Catalysed by phosphomannomutase: 109755852, 109746017, 109733285.
(3) D-Mannose 1-phosphate => GDP-mannose. GTP + D-Mannose 1-phosphate <=> Diphosphate + GDP-mannose (R00885, EC 2.7.7.13). Catalysed by mannose-1-phosphate guanylyltransferase: 109772152, 109769703, 109770165.

## GDP-L-Fuc biosynthesis, GDP-Man => GDP-L-Fuc (module M01016, complete in this genome)
(1) GDP-mannose => GDP-4-dehydro-6-deoxy-D-mannose. GDP-mannose <=> GDP-4-dehydro-6-deoxy-D-mannose + H2O (R00888, EC 4.2.1.47). Catalysed by GDPmannose 4,6-dehydratase: 109742543, 109742548.
(2) GDP-4-dehydro-6-deoxy-D-mannose => GDP-L-fucose. GDP-L-fucose + NADP+ <=> GDP-4-dehydro-6-deoxy-D-mannose + NADPH + H+ (R05692, EC 1.1.1.271). Catalysed by GDP-L-fucose synthase: 109732701.

## Further reactions
D-Fructose 6-phosphate <=> D-Mannose 6-phosphate. D-Mannose 6-phosphate <=> D-Fructose 6-phosphate (R00772, EC 5.3.1.8). Catalysed by mannose-6-phosphate isomerase: 109770599, 109749832.
D-Fructose => D-Fructose 6-phosphate. ATP + D-Fructose <=> ADP + D-Fructose 6-phosphate (R00760, EC 2.7.1.1, 2.7.1.4). Catalysed by hexokinase: 109737843, 109770855, 109742409, 109781800, 109783982, 109736761, 109733490, 109759197, 109775221; fructokinase: 109734049, 109786887, 109732403, 109765493, 109741848, 109733840.
D-Fructose 6-phosphate => D-Fructose 1,6-bisphosphate. ATP + D-Fructose 6-phosphate <=> ADP + D-Fructose 1,6-bisphosphate (R00756, EC 2.7.1.11). Catalysed by 6-phosphofructokinase 1: 109776938, 109731883, 109782789, 109734229, 109782947, 109758516, 109762542.
D-Fructose 1,6-bisphosphate => D-Fructose 6-phosphate. D-Fructose 1,6-bisphosphate + H2O <=> D-Fructose 6-phosphate + Orthophosphate (R00762, EC 3.1.3.11). Catalysed by fructose-1,6-bisphosphatase I: 109787169, 109753147, 109753713, 109761548, 109781169, 109773559, 109741479.
D-Fructose 6-phosphate <=> D-Fructose 1,6-bisphosphate. Diphosphate + D-Fructose 6-phosphate <=> Orthophosphate + D-Fructose 1,6-bisphosphate (R00764, EC 2.7.1.90). Catalysed by diphosphate-dependent phosphofructokinase: 109739895, 109783766, 109763493, 109780038, 109735914.
D-Fructose 1,6-bisphosphate <=> D-Glyceraldehyde 3-phosphate. D-Fructose 1,6-bisphosphate <=> Glycerone phosphate + D-Glyceraldehyde 3-phosphate (R01068, EC 4.1.2.13). Catalysed by fructose-bisphosphate aldolase, class I: 109761015, 109769287, 109732530, 109732531, 109784565, 109754009, 109770387.
D-Glyceraldehyde 3-phosphate <=> Glycerone phosphate (R01015, EC 5.3.1.1). Catalysed by triosephosphate isomerase (TIM): 109777965, 109778198, 109756737.
beta-D-Fructose 2,6-bisphosphate => D-Fructose 6-phosphate. beta-D-Fructose 2,6-bisphosphate + H2O <=> D-Fructose 6-phosphate + Orthophosphate (R00763, EC 3.1.3.46). Catalysed by 6-phosphofructo-2-kinase / fructose-2,6-biphosphatase 3: 109778346.
D-Fructose 1-phosphate <=> Glycerone phosphate + D-Glyceraldehyde (R02568, EC 4.1.2.13). Catalysed by fructose-bisphosphate aldolase, class I: 109761015, 109769287, 109732530, 109732531, 109784565, 109754009, 109770387.
beta-D-Fructose 2,6-bisphosphate => beta-D-Fructose 6-phosphate. beta-D-Fructose 2,6-bisphosphate + H2O <=> beta-D-Fructose 6-phosphate + Orthophosphate (R02731, EC 3.1.3.46). Catalysed by 6-phosphofructo-2-kinase / fructose-2,6-biphosphatase 3: 109778346.
1,4-beta-D-Mannan => D-Mannose. 1,4-beta-D-Mannan + (n-1) H2O <=> n D-Mannose (R01332, EC 3.2.1.78). Catalysed by mannan endo-1,4-beta-mannosidase: 109758394, 109750096, 109750097, 109782213, 109751745, 109744190, 109749290, 109732662.
ADP-mannose => D-Mannose 1-phosphate. ADP-mannose + H2O <=> AMP + D-Mannose 1-phosphate (R02677, EC 3.6.1.21). Catalysed by ADP-sugar diphosphatase: 109785867, 109756643.
D-Sorbitol <=> D-Fructose. D-Sorbitol + NAD+ <=> D-Fructose + NADH + H+ (R00875, EC 1.1.1.14). Catalysed by L-iditol 2-dehydrogenase: 109735899.
alpha-D-Glucose <=> D-Fructose (R00878, EC 5.3.1.5). Catalysed by xylose isomerase: 109778269.

## Modules complete in this genome
Ascorbate biosynthesis, plants, fructose-6P => ascorbate (M00114)
GDP-L-Fuc biosynthesis, GDP-Man => GDP-L-Fuc (M01016)
GDP-Man biosynthesis, Man => GDP-Man (M01015)
GDP-Man biosynthesis, Fru-6P => GDP-Man (M01000)
